# Cell cycle organisation > cytokinesis > endoplasmic reticulum (ER) reorganisation > regulatory E3 ubiquitin protein ligase (LUNAPARK)

Organism: Oryza sativa ssp. indica
Source: MapMan bin assignment (PLAZA 5.0)

Genes assigned to this bin (4):
OsR498G0204369900.01 OsR498G0205049600.01 OsR498G0408921100.01 OsR498G0409471500.01

Identifier: 13.4.5.3
Parent bin: Cell cycle organisation > cytokinesis > endoplasmic reticulum (ER) reorganisation
